A KEGG organism pathway
Organism: Rhodococcus triatomae (Prokaryotes > Bacteria > Actinomycetota > Rhodococcus)
Genes are placed on KEGG's reference pathway by orthology. The organism may not use every step.

## Reaction sequence 1
1) UDP => dUDP. dUDP + Thioredoxin disulfide + H2O <=> Thioredoxin + UDP (R02018, EC 1.17.4.1). Catalysed by ribonucleoside-diphosphate reductase alpha chain: nrdE (G4H71_18535); ribonucleoside-diphosphate reductase beta chain: nrdF (G4H71_12020), G4H71_17140, nrdF (G4H71_18540).
2) dUDP <=> dUTP. ATP + dUDP <=> ADP + dUTP (R02331, EC 2.7.4.6). Catalysed by nucleoside-diphosphate kinase: ndk (G4H71_01860).
3) dUTP => dUMP. dUTP + H2O <=> dUMP + Diphosphate (R02100, EC 3.6.1.23). Catalysed by dUTP diphosphatase: dut (G4H71_20070).
4) dUMP => dTMP. dUMP + 5,10-Methylenetetrahydrofolate <=> Dihydrofolate + dTMP (R02101, EC 2.1.1.45). Catalysed by thymidylate synthase: G4H71_05545. Alternatively: 5,10-Methylenetetrahydrofolate + dUMP + NADPH + H+ <=> Tetrahydrofolate + dTMP + NADP+ (R06613, EC 2.1.1.148). Catalysed by thymidylate synthase (FAD): G4H71_19565.
5) dTMP => dTDP. ATP + dTMP <=> ADP + dTDP (R02094, EC 2.7.4.9). Catalysed by dTMP kinase: G4H71_17820.
6) dTDP <=> dTTP. ATP + dTDP <=> ADP + dTTP (R02093, EC 2.7.4.6). Catalysed by nucleoside-diphosphate kinase: ndk.

## Reaction sequence 2
1) UMP <=> UDP. ATP + UMP <=> ADP + UDP (R00158, EC 2.7.4.22). Catalysed by uridylate kinase: G4H71_19205.
2) UDP <=> UTP. ATP + UDP <=> ADP + UTP (R00156, EC 2.7.4.6). Catalysed by nucleoside-diphosphate kinase: ndk.
3) UTP => CTP. ATP + UTP + Ammonia <=> ADP + Orthophosphate + CTP (R00571, EC 6.3.4.2). Catalysed by CTP synthase: G4H71_22265. Alternatively: ATP + UTP + L-Glutamine + H2O <=> ADP + Orthophosphate + CTP + L-Glutamate (R00573, EC 6.3.4.2). Catalysed by CTP synthase: G4H71_22265.
4) CTP <=> CDP. ATP + CDP <=> ADP + CTP (R00570, EC 2.7.4.6). Catalysed by nucleoside-diphosphate kinase: ndk.

## Reaction sequence 3
1) ADP => dADP. dADP + Thioredoxin disulfide + H2O <=> Thioredoxin + ADP (R02017, EC 1.17.4.1). Catalysed by ribonucleoside-diphosphate reductase alpha chain: nrdE; ribonucleoside-diphosphate reductase beta chain: nrdF, G4H71_17140.
2) dADP => dATP. ATP + dADP <=> ADP + dATP (R01137, EC 2.7.4.6). Catalysed by nucleoside-diphosphate kinase: ndk.
3) New starting compound: GDP => dGDP. dGDP + Thioredoxin disulfide + H2O <=> GDP + Thioredoxin (R02019, EC 1.17.4.1). Catalysed by ribonucleoside-diphosphate reductase alpha chain: nrdE; ribonucleoside-diphosphate reductase beta chain: nrdF, G4H71_17140.
4) dGDP => dGTP. ATP + dGDP <=> ADP + dGTP (R01857, EC 2.7.4.6). Catalysed by nucleoside-diphosphate kinase: ndk.
5) New starting compound: CDP => dCDP. dCDP + Thioredoxin disulfide + H2O <=> Thioredoxin + CDP (R02024, EC 1.17.4.1). Catalysed by ribonucleoside-diphosphate reductase alpha chain: nrdE; ribonucleoside-diphosphate reductase beta chain: nrdF, G4H71_17140.
6) dCDP <=> dCTP. ATP + dCDP <=> ADP + dCTP (R02326, EC 2.7.4.6). Catalysed by nucleoside-diphosphate kinase: ndk.
7) New starting compound: UDP => dUDP. Reaction R02018 (nrdE, nrdF, G4H71_17140), as in step 1 of reaction sequence 1.
8) dUDP <=> dUTP. Reaction R02331 (ndk), as in step 2 of reaction sequence 1.

## Reaction sequence 4
1) L-Glutamine => Carbamoyl phosphate. 2 ATP + L-Glutamine + HCO3- + H2O <=> 2 ADP + Orthophosphate + L-Glutamate + Carbamoyl phosphate (R00575, EC 6.3.5.5). Catalysed by carbamoyl-phosphate synthase large subunit: carB (G4H71_20900); carbamoyl-phosphate synthase small subunit: carA (G4H71_20895).
2) Carbamoyl phosphate => N-Carbamoyl-L-aspartate. Carbamoyl phosphate + L-Aspartate <=> Orthophosphate + N-Carbamoyl-L-aspartate (R01397, EC 2.1.3.2). Catalysed by aspartate carbamoyltransferase catalytic subunit: G4H71_20880.
3) N-Carbamoyl-L-aspartate <=> (S)-Dihydroorotate. (S)-Dihydroorotate + H2O <=> N-Carbamoyl-L-aspartate (R01993, EC 3.5.2.3). Catalysed by dihydroorotase: G4H71_20885.
4) (S)-Dihydroorotate <=> Orotate. (S)-Dihydroorotate + Quinone <=> Orotate + Hydroquinone (R01868, EC 1.3.5.2). Catalysed by dihydroorotate dehydrogenase: G4H71_21995.
5) Orotate + 5-Phospho-alpha-D-ribose 1-diphosphate <=> Orotidine 5'-phosphate. Orotidine 5'-phosphate + Diphosphate <=> Orotate + 5-Phospho-alpha-D-ribose 1-diphosphate (R01870, EC 2.4.2.10). Catalysed by orotate phosphoribosyltransferase: G4H71_13860.
6) Orotidine 5'-phosphate => UMP. Orotidine 5'-phosphate <=> UMP + CO2 (R00965, EC 4.1.1.23). Catalysed by orotidine-5'-phosphate decarboxylase: pyrF (G4H71_20905).

## Further reactions
- Uracil => UMP. UMP + Diphosphate <=> Uracil + 5-Phospho-alpha-D-ribose 1-diphosphate (R00966, EC 2.4.2.9). Catalysed by uracil phosphoribosyltransferase: upp (G4H71_17490); pyrimidine operon attenuation protein / uracil phosphoribosyltransferase: pyrR (G4H71_20875).
- UMP => Uridine. UMP + H2O <=> Uridine + Orthophosphate (R00963, EC 3.1.3.5). Catalysed by 5'-nucleotidase: G4H71_14445.
- dUMP => dUDP. ATP + dUMP <=> ADP + dUDP (R02098, EC 2.7.4.9). Catalysed by dTMP kinase: G4H71_17820.
- dUMP => Deoxyuridine. dUMP + H2O <=> Deoxyuridine + Orthophosphate (R02102, EC 3.1.3.5). Catalysed by 5'-nucleotidase: G4H71_14445.
- Deoxyuridine <=> Uracil. Deoxyuridine + Orthophosphate <=> Uracil + 2-Deoxy-D-ribose 1-phosphate (R02484, EC 2.4.2.4). Catalysed by thymidine phosphorylase: G4H71_17455.
- dTMP => Thymidine. dTMP + H2O <=> Thymidine + Orthophosphate (R01569, EC 3.1.3.5). Catalysed by 5'-nucleotidase: G4H71_14445.
- Thymidine <=> Thymine + 2-Deoxy-D-ribose 1-phosphate. Thymidine + Orthophosphate <=> Thymine + 2-Deoxy-D-ribose 1-phosphate (R01570, EC 2.4.2.4). Catalysed by thymidine phosphorylase: G4H71_17455.
- dTTP => dTMP. dTTP + H2O <=> dTMP + Diphosphate (R11323, EC 3.6.1.9, 3.6.1.-). Catalysed by nucleoside triphosphate diphosphatase: G4H71_04705; nucleoside triphosphate pyrophosphatase: G4H71_17640.
- UTP => UMP. UTP + H2O <=> UMP + Diphosphate (R00662, EC 3.6.1.9, 3.6.1.-). Catalysed by nucleoside triphosphate diphosphatase: G4H71_04705; nucleoside triphosphate pyrophosphatase: G4H71_17640.
- CTP => CMP. CTP + H2O <=> CMP + Diphosphate (R00515, EC 3.6.1.9, 3.6.1.-). Catalysed by nucleoside triphosphate diphosphatase: G4H71_04705; nucleoside triphosphate pyrophosphatase: G4H71_17640.
- Cytosine => Uracil. Cytosine + H2O <=> Uracil + Ammonia (R00974, EC 3.5.4.1). Catalysed by cytosine/creatinine deaminase: G4H71_11580.
- CMP => Cytidine. CMP + H2O <=> Cytidine + Orthophosphate (R00511, EC 3.1.3.5). Catalysed by 5'-nucleotidase: G4H71_14445.
- CMP <=> CDP. ATP + CMP <=> ADP + CDP (R00512, EC 2.7.4.25). Catalysed by CMP/dCMP kinase: G4H71_22230.
- dCMP => Deoxycytidine. dCMP + H2O <=> Deoxycytidine + Orthophosphate (R01664, EC 3.1.3.5). Catalysed by 5'-nucleotidase: G4H71_14445.
- dCMP <=> dCDP. ATP + dCMP <=> ADP + dCDP (R01665, EC 2.7.4.25). Catalysed by CMP/dCMP kinase: G4H71_22230.
- 2'-Deoxy-5-hydroxymethylcytidine-5'-diphosphate => 2'-Deoxy-5-hydroxymethylcytidine-5'-triphosphate. 2'-Deoxy-5-hydroxymethylcytidine-5'-diphosphate + ATP <=> 2'-Deoxy-5-hydroxymethylcytidine-5'-triphosphate + ADP (R00139, EC 2.7.4.6). Catalysed by nucleoside-diphosphate kinase: ndk.
- Deoxycytidine => Deoxyuridine. Deoxycytidine + H2O <=> Deoxyuridine + Ammonia (R02485, EC 3.5.4.5). Catalysed by cytidine deaminase: G4H71_17450.
- dCTP => dUTP. dCTP + H2O <=> dUTP + Ammonia (R02325, EC 3.5.4.13). Catalysed by dCTP deaminase: G4H71_13330.
- Cytidine => Uridine. Cytidine + H2O <=> Uridine + Ammonia (R01878, EC 3.5.4.5). Catalysed by cytidine deaminase: G4H71_17450.
- 5-Methylcytosine => Thymine. 5-Methylcytosine + H2O <=> Thymine + Ammonia (R01411, EC 3.5.4.1). Catalysed by cytosine/creatinine deaminase: G4H71_11580.

The pathway described above: Pyrimidine metabolism - Rhodococcus triatomae
KEGG pathway rtm00240
Class: Metabolism > Nucleotide metabolism

## Modules complete in this genome
- Pyrimidine ribonucleotide biosynthesis, UMP => UDP/UTP,CDP/CTP (M00052)
- Deoxyribonucleotide biosynthesis, ADP/GDP/CDP/UDP => dATP/dGTP/dCTP/dUTP (M00053)
- Pyrimidine deoxyribonucleotide biosynthesis, UDP => dTTP (M00938)
